Cellular respiration > glycolysis > cytosolic glycolysis > glyceraldehyde 3-phosphate dehydrogenase activities
Chlamydomonas reinhardtii, MapMan bin assignment (PLAZA 5.0)

Identifier: 2.1.1.4
Parent bin: Cellular respiration > glycolysis > cytosolic glycolysis
Child terms with annotated genes: Cellular respiration > glycolysis > cytosolic glycolysis > glyceraldehyde 3-phosphate dehydrogenase activities > NADP-dependent glyceraldehyde 3-phosphate dehydrogenase (1)

Cellular respiration > glycolysis > cytosolic glycolysis > glyceraldehyde 3-phosphate dehydrogenase activities > NADP-dependent glyceraldehyde 3-phosphate dehydrogenase (1):
- CHLRE_12g556600v5 (uncharacterized protein)
